Organism: Nakamurella alba. Proteins placed by automatic annotation (unreviewed entries).

Sub-pathway: L-tryptophan from chorismate
Step 1 of 5: anthranilate synthase (EC 4.1.3.27). Genes: trpE (GIS00_22655, A0A7K1FRG9)
  chorismate + L-glutamine = anthranilate + pyruvate + L-glutamate + H(+) [RHEA:21732]
Step 2 of 5: anthranilate phosphoribosyltransferase (EC 2.4.2.18). Genes: trpD (GIS00_25825, A0A7K1FT73)
  N-(5-phospho-beta-D-ribosyl)anthranilate + diphosphate = 5-phospho-alpha-D-ribose 1-diphosphate + anthranilate [RHEA:11768]
Step 4 of 5: indole-3-glycerol-phosphate synthase (EC 4.1.1.48). Genes: trpC (GIS00_22665, A0A7K1FV85)
  1-(2-carboxyphenylamino)-1-deoxy-D-ribulose 5-phosphate + H(+) = (1S,2R)-1-C-(indol-3-yl)glycerol 3-phosphate + CO2 + H2O [RHEA:23476]
Step 5 of 5: tryptophan synthase (EC 4.2.1.20). Genes: trpB (GIS00_15750, A0A7K1FMK7), trpB (GIS00_22670, A0A7K1FRI0), trpA (GIS00_22675, A0A7K1FRI5)
  (1S,2R)-1-C-(indol-3-yl)glycerol 3-phosphate + L-serine = D-glyceraldehyde 3-phosphate + L-tryptophan + H2O [RHEA:10532]

Pathway: L-tryptophan biosynthesis (amino-acid biosynthesis) in Nakamurella alba.
